Pathway: Butanoate metabolism - Anoxybacillus sp. PDR2
KEGG pathway and00650
Organism: Anoxybacillus sp. PDR2 (Prokaryotes > Bacteria > Bacilli > Anoxybacillus)
Projected from a reference pathway through KEGG orthologs, so not all of it need apply to this organism.
Class: Metabolism > Carbohydrate metabolism

Ketone body biosynthesis, acetyl-CoA => acetoacetate/3-hydroxybutyrate/acetone (module M00088, partly present):
1. Acetyl-CoA <=> Acetoacetyl-CoA. 2 Acetyl-CoA <=> CoA + Acetoacetyl-CoA (R00238, EC 2.3.1.9). Catalysed by acetyl-CoA C-acetyltransferase: GRQ40_17785.
2. Acetoacetyl-CoA + Acetyl-CoA => (S)-3-Hydroxy-3-methylglutaryl-CoA. Reaction R01978. No gene is listed for this step.
3. (S)-3-Hydroxy-3-methylglutaryl-CoA => Acetoacetate + Acetyl-CoA. (S)-3-Hydroxy-3-methylglutaryl-CoA <=> Acetyl-CoA + Acetoacetate (R01360, EC 4.1.3.4). Catalysed by hydroxymethylglutaryl-CoA lyase: GRQ40_09710, GRQ40_10855.
4. Acetoacetate <=> (R)-3-Hydroxybutanoate. (R)-3-Hydroxybutanoate + NAD+ <=> Acetoacetate + NADH + H+ (R01361, EC 1.1.1.30). Catalysed by 3-hydroxybutyrate dehydrogenase: GRQ40_04510.
5. From the product of step 3: Acetoacetate => Acetone. Reaction R01366. No gene is listed for this step.

Further reactions:
- 4-Aminobutanoate <=> Succinate semialdehyde. 4-Aminobutanoate + 2-Oxoglutarate <=> Succinate semialdehyde + L-Glutamate (R01648, EC 2.6.1.19). Catalysed by 4-aminobutyrate aminotransferase: GRQ40_07620.
- Acetoacetyl-CoA <=> Acetoacetate. Acetoacetyl-CoA + Acetate <=> Acetoacetate + Acetyl-CoA (R01359, EC 2.8.3.8). Catalysed by acetate CoA/acetoacetate CoA-transferase alpha subunit: GRQ40_09920; acetate CoA/acetoacetate CoA-transferase beta subunit: GRQ40_09915.
- Acetoacetate => Acetoacetyl-CoA. ATP + Acetoacetate + CoA <=> AMP + Diphosphate + Acetoacetyl-CoA (R01357, EC 6.2.1.16). Catalysed by acetoacetyl-CoA synthetase: GRQ40_10450.
- Succinate <=> Fumarate. Quinone + Succinate <=> Hydroquinone + Fumarate (R02164, EC 1.3.5.1). Catalysed by succinate dehydrogenase flavoprotein subunit: sdhA (GRQ40_14205); succinate dehydrogenase iron-sulfur subunit: sdhB (GRQ40_14200); succinate dehydrogenase cytochrome b subunit: GRQ40_14210.
- Pyruvate => (S)-2-Acetolactate. (S)-2-Acetolactate + CO2 <=> 2 Pyruvate (R00226, EC 2.2.1.6). Catalysed by acetolactate synthase I/II/III large subunit: ilvB (GRQ40_14150); acetolactate synthase I/III small subunit: ilvN (GRQ40_14145).
- Pyruvate => Acetyl-CoA. 2 Reduced ferredoxin + Acetyl-CoA + CO2 + 2 H+ <=> 2 Oxidized ferredoxin + Pyruvate + CoA (R01196, EC 1.2.7.11). Catalysed by 2-oxoglutarate/2-oxoacid ferredoxin oxidoreductase subunit alpha: GRQ40_07085; 2-oxoglutarate/2-oxoacid ferredoxin oxidoreductase subunit beta: GRQ40_07090.
- Butanoyl-CoA <=> Butanoylphosphate. Butanoyl-CoA + Orthophosphate <=> CoA + Butanoylphosphate (R01174, EC 2.3.1.19). Catalysed by phosphate butyryltransferase: yqiS (GRQ40_12570).
- Butanoyl-CoA => Crotonoyl-CoA. Butanoyl-CoA + FAD <=> FADH2 + Crotonoyl-CoA (R01175, EC 1.3.8.1). Catalysed by butyryl-CoA dehydrogenase: GRQ40_17770.
- Butanoyl-CoA <=> Butanoic acid. Butanoyl-CoA + Acetate <=> Butanoic acid + Acetyl-CoA (R01179, EC 2.8.3.8). Catalysed by acetate CoA/acetoacetate CoA-transferase alpha subunit: GRQ40_09920; acetate CoA/acetoacetate CoA-transferase beta subunit: GRQ40_09915.
- Butanoic acid <=> Butanoylphosphate. ATP + Butanoic acid <=> ADP + Butanoylphosphate (R01688, EC 2.7.2.7). Catalysed by butyrate kinase: GRQ40_12560.
- Crotonoyl-CoA <=> (S)-3-Hydroxybutanoyl-CoA. (S)-3-Hydroxybutanoyl-CoA <=> Crotonoyl-CoA + H2O (R03026, EC 4.2.1.150, 4.2.1.17). Catalysed by enoyl-CoA hydratase: GRQ40_10645; short-chain-enoyl-CoA hydratase: GRQ40_09705, GRQ40_10925, GRQ40_10960.
- (S)-3-Hydroxybutanoyl-CoA <=> Acetoacetyl-CoA. (S)-3-Hydroxybutanoyl-CoA + NAD+ <=> Acetoacetyl-CoA + NADH + H+ (R01975, EC 1.1.1.35). Catalysed by 3-hydroxyacyl-CoA dehydrogenase: GRQ40_15820.
- (S)-3-Hydroxybutanoyl-CoA <=> Acetoacetyl-CoA. (S)-3-Hydroxybutanoyl-CoA + NADP+ <=> Acetoacetyl-CoA + NADPH + H+ (R01976, EC 1.1.1.157). Catalysed by 3-hydroxybutyryl-CoA dehydrogenase: GRQ40_07280, GRQ40_10630, GRQ40_17780.
- (R)-3-Hydroxybutanoyl-CoA <=> Poly-beta-hydroxybutyrate. n (R)-3-Hydroxybutanoyl-CoA <=> Poly-beta-hydroxybutyrate + n CoA (R04254, EC 2.3.1.304). Catalysed by poly[(R)-3-hydroxyalkanoate] polymerase subunit PhaC: GRQ40_15885.
- 4-Hydroxybutanoic acid <=> Succinate semialdehyde. 4-Hydroxybutanoic acid + NADP+ <=> Succinate semialdehyde + H+ + NADPH (R09281, EC 1.1.1.-). Catalysed by glyoxylate/succinic semialdehyde reductase: GRQ40_02375.
